NAD(+) biosynthesis in Vreelandella andesensis

Class: Cofactor biosynthesis. Proteins placed by automatic annotation (unreviewed entries).

Sub-pathway: iminoaspartate from L-aspartate (oxidase route)
Step 1 of 1: L-aspartate oxidase (EC 1.4.3.16). Genes: nadB (ELY33_01650, A0A3S1DTR0)
  L-aspartate + O2 = iminosuccinate + H2O2 [RHEA:25876]

Sub-pathway: nicotinate D-ribonucleotide from quinolinate
Step 1 of 1: nicotinate-nucleotide diphosphorylase (carboxylating) (EC 2.4.2.19). Genes: ELY33_17510 (A0A3S0XVZ9)
  nicotinate beta-D-ribonucleotide + CO2 + diphosphate = quinolinate + 5-phospho-alpha-D-ribose 1-diphosphate + 2 H(+) [RHEA:12733]

Sub-pathway: deamido-NAD(+) from nicotinate D-ribonucleotide
Step 1 of 1: nicotinate-nucleotide adenylyltransferase (EC 2.7.7.18). Genes: nadD (ELY33_04575, A0A433KT87)
  nicotinate beta-D-ribonucleotide + ATP + H(+) = deamido-NAD(+) + diphosphate [RHEA:22860]

Sub-pathway: NAD(+) from deamido-NAD(+) (L-Gln route)
Step 1 of 1: NAD(+) synthase (glutamine-hydrolyzing) (EC 6.3.5.1). Genes: nadE (ELY33_17580, A0A3S0W186)
  deamido-NAD(+) + L-glutamine + ATP + H2O = L-glutamate + AMP + diphosphate + NAD(+) + H(+) [RHEA:24384]

Not placed at a step:
Other members. Genes: nadA (ELY33_00480, A0A433KZ44)
